N(7)-methylguanine-tRNA biosynthesis in Marinilabilia rubra

Class: tRNA modification. Proteins placed by automatic annotation (unreviewed entries).

Member: tRNA (guanine(46)-N(7))-methyltransferase (EC 2.1.1.33). Genes: trmB (DDZ16_11280, A0A2U2B803)
  guanosine(46) in tRNA + S-adenosyl-L-methionine = N(7)-methylguanosine(46) in tRNA + S-adenosyl-L-homocysteine [RHEA:42708]
